Organism: Tetrabaena socialis. Proteins placed by automatic annotation (unreviewed entries).

Member: phosphoribulokinase (EC 2.7.1.19). Genes: TSOC_008391 (A0A2J7ZYK3)
  D-ribulose 5-phosphate + ATP = D-ribulose 1,5-bisphosphate + ADP + H(+) [RHEA:19365]

Pathway: Calvin cycle (carbohydrate biosynthesis) in Tetrabaena socialis.
